L-methionine biosynthesis via de novo pathway in Succinivibrio dextrinosolvens DSM 3072

Class: Amino-acid biosynthesis. Proteins placed by automatic annotation (unreviewed entries).

Sub-pathway: L-homoserine from L-aspartate
Step 1 of 3: aspartate kinase (EC 2.7.2.4). Genes: SAMN02745213_01315 (A0A1T4VD12)
  L-aspartate + ATP = 4-phospho-L-aspartate + ADP [RHEA:23776]
Step 1 of 3: aspartate kinase (EC 2.7.2.4); homoserine dehydrogenase (EC 1.1.1.3). Genes: SAMN02745213_01678 (A0A1T4VKT9)
  L-aspartate + ATP = 4-phospho-L-aspartate + ADP [RHEA:23776]
  L-homoserine + NAD(+) = L-aspartate 4-semialdehyde + NADH + H(+) [RHEA:15757]
  L-homoserine + NADP(+) = L-aspartate 4-semialdehyde + NADPH + H(+) [RHEA:15761]
Step 2 of 3: aspartate-semialdehyde dehydrogenase (EC 1.2.1.11). Genes: asd (SAMN02745213_01307, A0A1T4VCL8)
  L-aspartate 4-semialdehyde + phosphate + NADP(+) = 4-phospho-L-aspartate + NADPH + H(+) [RHEA:24284]

Sub-pathway: O-acetyl-L-homoserine from L-homoserine
Step 1 of 1: homoserine O-acetyltransferase (EC 2.3.1.31). Genes: metAA (SAMN02745213_02304, A0A1T4W0E3)
  L-homoserine + acetyl-CoA = O-acetyl-L-homoserine + CoA [RHEA:13701]
